MapMan bin: Cytoskeleton organisation > microtubular network > microtubule dynamics > microtubule (MT) plus-end-tracking > MT plus-end-tracking protein (GPT)
Species: Solanum lycopersicum
Database: MapMan bin assignment (PLAZA 5.0)
Identifier: 20.1.5.1.2
Parent bin: Cytoskeleton organisation > microtubular network > microtubule dynamics > microtubule (MT) plus-end-tracking

Genes assigned to this bin (1):
- Solyc09g007340.4
